Gluconeogenesis in Nitrosotalea sinensis

Class: Carbohydrate biosynthesis. Proteins placed by automatic annotation (unreviewed entries).

Member: fructose-bisphosphatase (EC 3.1.3.11). Genes: NSIN_30212 (A0A2H1EHQ5)
  beta-D-fructose 1,6-bisphosphate + H2O = beta-D-fructose 6-phosphate + phosphate [RHEA:11064]
Member: triose-phosphate isomerase (EC 5.3.1.1). Genes: tpiA (NSIN_40017, A0A2H1EIY8)
  D-glyceraldehyde 3-phosphate = dihydroxyacetone phosphate [RHEA:18585]
Member: phosphoenolpyruvate carboxykinase (ATP) (EC 4.1.1.49). Genes: pckA (NSIN_10025, A0A2H1EE62)
  oxaloacetate + ATP = phosphoenolpyruvate + ADP + CO2 [RHEA:18617]
